Pathway: Polyketide sugar unit biosynthesis - Proteus vulgaris
KEGG pathway pvg00523
Organism: Proteus vulgaris (Prokaryotes > Bacteria > Enterobacteria > Proteus)
Derived from the reference map by orthology, which does not show that the pathway is active here.
Class: Metabolism > Metabolism of terpenoids and polyketides

dTDP-L-Rha biosynthesis, Glc-1P => dTDP-L-Rha (module M00793, partly present):
(1) D-Glucose 1-phosphate => dTDP-glucose. dTTP + D-Glucose 1-phosphate <=> Diphosphate + dTDP-glucose (R02328, EC 2.7.7.24). Catalysed by glucose-1-phosphate thymidylyltransferase: rfbA (CRN77_03050), rfbA (CRN77_03760).
(2) dTDP-glucose => dTDP-4-oxo-6-deoxy-D-glucose. dTDP-glucose <=> dTDP-4-oxo-6-deoxy-D-glucose + H2O (R06513, EC 4.2.1.46). Catalysed by dTDP-glucose 4,6-dehydratase: CRN77_03055.
(3) dTDP-4-oxo-6-deoxy-D-glucose <=> dTDP-4-dehydro-beta-L-rhamnose (R06514, EC 5.1.3.13). Catalysed by dTDP-4-dehydrorhamnose 3,5-epimerase: rfbC (CRN77_03755).
(4) dTDP-4-dehydro-beta-L-rhamnose => dTDP-L-rhamnose. Reaction R02777. No gene is listed for this step.
